Clusters of the STRING functional association network
Organism: Loktanella salsilacus
Each line gives the genes, then the name.

SFK80437.1 (Myo-inositol 2-dehydrogenase); SFK80481.1 (5-deoxyglucuronate isomerase); SFK80499.1 (5-dehydro-2-deoxygluconokinase); SFK80525.1 (3D-(3,5/4)-trihydroxycyclohexane-1,2-dione hydrolase); SFK80546.1 (Predicted dehydrogenase); SFK80568.1 (2-keto-myo-inositol dehydratase); SFK80587.1 (Predicted dehydrogenase); SFK80611.1 (Transcriptional regulator, LacI family); SFK80631.1 (Monosaccharide ABC transporter substrate-binding protein, CUT2 family); SFK80651.1 (Monosaccharide ABC transporter membrane protein, CUT2 family); SFK80672.1 (Monosaccharide ABC transporter ATP-binding protein, CUT2 family) -> Inositol catabolic process, and Carbohydrate/purine kinase, PfkB, conserved site
SFK80437.1 (Myo-inositol 2-dehydrogenase); SFK80481.1 (5-deoxyglucuronate isomerase); SFK80499.1 (5-dehydro-2-deoxygluconokinase); SFK80525.1 (3D-(3,5/4)-trihydroxycyclohexane-1,2-dione hydrolase); SFK80568.1 (2-keto-myo-inositol dehydratase) -> Inositol catabolic process
SFK71213.1 (C4-dicarboxylate transporter, DctM subunit); SFK71234.1 (C4-dicarboxylate transporter, DctQ subunit); SFK71254.1 (C4-dicarboxylate-binding protein DctP); SFK87955.1 (Glyoxylase, beta-lactamase superfamily II); SFK87973.1 (Quinol monooxygenase YgiN); SFK87990.1 (C4-dicarboxylate transporter, DctM subunit); SFK88005.1 (TRAP-type C4-dicarboxylate transport system, small permease component); SFK88020.1 (Tripartite ATP-independent transporter solute receptor, DctP family); SFK88034.1 (3-isopropylmalate dehydrogenase); SFK88049.1 (Predicted dehydrogenase); SFK88065.1 (Transcriptional regulator, GntR family); SFK85649.1 (Cytochrome bd-I ubiquinol oxidase subunit 2 apoprotein); SFK85663.1 (Cytochrome bd-I ubiquinol oxidase subunit 1 apoprotein); SFK85677.1 (TRAP-type C4-dicarboxylate transport system, substrate-binding protein); SFK85691.1 (TRAP-type C4-dicarboxylate transport system, small permease component); SFK85702.1 (TRAP transporter, DctM subunit); SFL24106.1 (DNA-binding protein H-NS); SFL27332.1 (Predicted dehydrogenase); SFL27349.1 (Transcriptional regulator, GntR family); SFL27362.1 (Alkanesulfonate monooxygenase); SFL27379.1 (Predicted oxidoreductase); SFL27398.1 (NADH-FMN oxidoreductase RutF, flavin reductase (DIM6/NTAB) family); SFL27418.1 (TRAP-type C4-dicarboxylate transport system, small permease component); SFL27434.1 (TRAP transporter, DctM subunit); SFL27452.1 (TRAP-type C4-dicarboxylate transport system, substrate-binding protein); SFL30341.1 (TRAP-type C4-dicarboxylate transport system, substrate-binding protein); SFL30360.1 (TRAP-type C4-dicarboxylate transport system, small permease component); SFL30377.1 (TRAP transporter, DctM subunit); SFL30396.1 (malonyl-CoA decarboxylase); SFL30411.1 (malonyl-CoA/methylmalonyl-CoA synthetase); SFL30788.1 (Maleylacetoacetate isomerase); SFL30806.1 (DNA-binding transcriptional regulator, MarR family); SFL30825.1 (Homogentisate 1,2-dioxygenase); SFL30845.1 (Fumarylacetoacetate hydrolase); SFL30861.1 (Glyoxylase, beta-lactamase superfamily II); SFL30882.1 (3-(3-hydroxy-phenyl)propionate hydroxylase); SFL30903.1 (Protein of unknown function); SFL30925.1 (TRAP-type C4-dicarboxylate transport system, substrate-binding protein); SFL30945.1 (TRAP-type C4-dicarboxylate transport system, small permease component); SFL30965.1 (Hypothetical protein); SFL30985.1 (TRAP transporter, DctM subunit); SFL31031.1 (DNA-binding transcriptional regulator, MarR family); SFL31049.1 (Hypothetical protein); SFL39966.1 (Transcriptional regulator, GntR family); SFL39983.1 (Tripartite ATP-independent transporter solute receptor, DctP family); SFL40000.1 (TRAP-type C4-dicarboxylate transport system, small permease component); SFL40021.1 (TRAP transporter, DctM subunit); SFL60586.1 (Mannose-6-phosphate isomerase); SFL60607.1 (TRAP transporter, DctM subunit); SFL60629.1 (TRAP-type C4-dicarboxylate transport system, small permease component); SFL60652.1 (Tripartite ATP-independent transporter solute receptor, DctP family) -> Mixed, incl. TRAP transporter solute receptor DctP, and TRAP transporter, small membrane protein DctQ
SFK71213.1 (C4-dicarboxylate transporter, DctM subunit); SFK71234.1 (C4-dicarboxylate transporter, DctQ subunit); SFK71254.1 (C4-dicarboxylate-binding protein DctP); SFK87955.1 (Glyoxylase, beta-lactamase superfamily II); SFK87973.1 (Quinol monooxygenase YgiN); SFK87990.1 (C4-dicarboxylate transporter, DctM subunit); SFK88005.1 (TRAP-type C4-dicarboxylate transport system, small permease component); SFK88020.1 (Tripartite ATP-independent transporter solute receptor, DctP family); SFK88034.1 (3-isopropylmalate dehydrogenase); SFK88049.1 (Predicted dehydrogenase); SFK88065.1 (Transcriptional regulator, GntR family); SFL27332.1 (Predicted dehydrogenase); SFL27349.1 (Transcriptional regulator, GntR family); SFL27362.1 (Alkanesulfonate monooxygenase); SFL27379.1 (Predicted oxidoreductase); SFL27398.1 (NADH-FMN oxidoreductase RutF, flavin reductase (DIM6/NTAB) family); SFL27418.1 (TRAP-type C4-dicarboxylate transport system, small permease component); SFL27434.1 (TRAP transporter, DctM subunit); SFL27452.1 (TRAP-type C4-dicarboxylate transport system, substrate-binding protein); SFL30341.1 (TRAP-type C4-dicarboxylate transport system, substrate-binding protein); SFL30360.1 (TRAP-type C4-dicarboxylate transport system, small permease component); SFL30377.1 (TRAP transporter, DctM subunit); SFL30396.1 (malonyl-CoA decarboxylase); SFL30411.1 (malonyl-CoA/methylmalonyl-CoA synthetase); SFL39966.1 (Transcriptional regulator, GntR family); SFL39983.1 (Tripartite ATP-independent transporter solute receptor, DctP family); SFL40000.1 (TRAP-type C4-dicarboxylate transport system, small permease component); SFL40021.1 (TRAP transporter, DctM subunit); SFL60586.1 (Mannose-6-phosphate isomerase); SFL60607.1 (TRAP transporter, DctM subunit); SFL60629.1 (TRAP-type C4-dicarboxylate transport system, small permease component); SFL60652.1 (Tripartite ATP-independent transporter solute receptor, DctP family) -> Mixed, incl. TRAP transporter solute receptor DctP, and TRAP transporter, small membrane protein DctQ
SFK71213.1 (C4-dicarboxylate transporter, DctM subunit); SFK71234.1 (C4-dicarboxylate transporter, DctQ subunit); SFK71254.1 (C4-dicarboxylate-binding protein DctP); SFK87955.1 (Glyoxylase, beta-lactamase superfamily II); SFK87973.1 (Quinol monooxygenase YgiN); SFK87990.1 (C4-dicarboxylate transporter, DctM subunit); SFK88005.1 (TRAP-type C4-dicarboxylate transport system, small permease component); SFK88020.1 (Tripartite ATP-independent transporter solute receptor, DctP family); SFK88034.1 (3-isopropylmalate dehydrogenase); SFK88049.1 (Predicted dehydrogenase); SFK88065.1 (Transcriptional regulator, GntR family); SFL30341.1 (TRAP-type C4-dicarboxylate transport system, substrate-binding protein); SFL30360.1 (TRAP-type C4-dicarboxylate transport system, small permease component); SFL30377.1 (TRAP transporter, DctM subunit); SFL30396.1 (malonyl-CoA decarboxylase); SFL30411.1 (malonyl-CoA/methylmalonyl-CoA synthetase); SFL39966.1 (Transcriptional regulator, GntR family); SFL39983.1 (Tripartite ATP-independent transporter solute receptor, DctP family); SFL40000.1 (TRAP-type C4-dicarboxylate transport system, small permease component); SFL40021.1 (TRAP transporter, DctM subunit); SFL60586.1 (Mannose-6-phosphate isomerase); SFL60607.1 (TRAP transporter, DctM subunit); SFL60629.1 (TRAP-type C4-dicarboxylate transport system, small permease component); SFL60652.1 (Tripartite ATP-independent transporter solute receptor, DctP family) -> Mixed, incl. TRAP transporter solute receptor, DctP family, and TRAP transporter, small membrane protein DctQ
SFK71213.1 (C4-dicarboxylate transporter, DctM subunit); SFK71234.1 (C4-dicarboxylate transporter, DctQ subunit); SFK71254.1 (C4-dicarboxylate-binding protein DctP); SFK87955.1 (Glyoxylase, beta-lactamase superfamily II); SFK87973.1 (Quinol monooxygenase YgiN); SFK87990.1 (C4-dicarboxylate transporter, DctM subunit); SFK88005.1 (TRAP-type C4-dicarboxylate transport system, small permease component); SFK88020.1 (Tripartite ATP-independent transporter solute receptor, DctP family); SFK88034.1 (3-isopropylmalate dehydrogenase); SFK88049.1 (Predicted dehydrogenase); SFK88065.1 (Transcriptional regulator, GntR family); SFL39966.1 (Transcriptional regulator, GntR family); SFL39983.1 (Tripartite ATP-independent transporter solute receptor, DctP family); SFL40000.1 (TRAP-type C4-dicarboxylate transport system, small permease component); SFL40021.1 (TRAP transporter, DctM subunit); SFL60586.1 (Mannose-6-phosphate isomerase); SFL60607.1 (TRAP transporter, DctM subunit); SFL60629.1 (TRAP-type C4-dicarboxylate transport system, small permease component); SFL60652.1 (Tripartite ATP-independent transporter solute receptor, DctP family) -> Mixed, incl. TRAP transporter solute receptor, DctP family, and TRAP transporter, small membrane protein DctQ
SFK71213.1 (C4-dicarboxylate transporter, DctM subunit); SFK71234.1 (C4-dicarboxylate transporter, DctQ subunit); SFK71254.1 (C4-dicarboxylate-binding protein DctP); SFL60586.1 (Mannose-6-phosphate isomerase); SFL60607.1 (TRAP transporter, DctM subunit); SFL60629.1 (TRAP-type C4-dicarboxylate transport system, small permease component); SFL60652.1 (Tripartite ATP-independent transporter solute receptor, DctP family) -> Mixed, incl. TRAP transporter solute receptor, DctP family, and N-acylglucosamine 2-epimerase (GlcNAc 2-epimerase)
SFL07931.1 (DNA topoisomerase IV subunit B); gyrB (DNA gyrase subunit B); parC (DNA topoisomerase IV subunit A); yacG (Hypothetical protein); gyrA (DNA gyrase subunit A) -> DNA topoisomerase, type IIA-like domain superfamily
SFK87955.1 (Glyoxylase, beta-lactamase superfamily II); SFK87973.1 (Quinol monooxygenase YgiN); SFK88034.1 (3-isopropylmalate dehydrogenase); SFK88049.1 (Predicted dehydrogenase); SFK88065.1 (Transcriptional regulator, GntR family) -> Mixed, incl. Lactonohydrolase activity, and Antibiotic biosynthesis monooxygenase
SFL30341.1 (TRAP-type C4-dicarboxylate transport system, substrate-binding protein); SFL30360.1 (TRAP-type C4-dicarboxylate transport system, small permease component); SFL30377.1 (TRAP transporter, DctM subunit); SFL30396.1 (malonyl-CoA decarboxylase); SFL30411.1 (malonyl-CoA/methylmalonyl-CoA synthetase) -> Mixed, incl. beta-Alanine metabolism, and AMP-binding enzyme C-terminal domain
SFL27332.1 (Predicted dehydrogenase); SFL27349.1 (Transcriptional regulator, GntR family); SFL27362.1 (Alkanesulfonate monooxygenase); SFL27379.1 (Predicted oxidoreductase); SFL27398.1 (NADH-FMN oxidoreductase RutF, flavin reductase (DIM6/NTAB) family) -> Mixed, incl. Aldo-keto reductase, and Luciferase-like domain
SFK85649.1 (Cytochrome bd-I ubiquinol oxidase subunit 2 apoprotein); SFK85663.1 (Cytochrome bd-I ubiquinol oxidase subunit 1 apoprotein); SFK85677.1 (TRAP-type C4-dicarboxylate transport system, substrate-binding protein); SFK85691.1 (TRAP-type C4-dicarboxylate transport system, small permease component); SFK85702.1 (TRAP transporter, DctM subunit); SFL30788.1 (Maleylacetoacetate isomerase); SFL30806.1 (DNA-binding transcriptional regulator, MarR family); SFL30825.1 (Homogentisate 1,2-dioxygenase); SFL30845.1 (Fumarylacetoacetate hydrolase); SFL30861.1 (Glyoxylase, beta-lactamase superfamily II); SFL30882.1 (3-(3-hydroxy-phenyl)propionate hydroxylase); SFL30903.1 (Protein of unknown function); SFL30925.1 (TRAP-type C4-dicarboxylate transport system, substrate-binding protein); SFL30945.1 (TRAP-type C4-dicarboxylate transport system, small permease component); SFL30965.1 (Hypothetical protein); SFL30985.1 (TRAP transporter, DctM subunit); SFL31031.1 (DNA-binding transcriptional regulator, MarR family) -> Mixed, incl. Styrene degradation, and Aerobic electron transport chain
SFL30788.1 (Maleylacetoacetate isomerase); SFL30806.1 (DNA-binding transcriptional regulator, MarR family); SFL30825.1 (Homogentisate 1,2-dioxygenase); SFL30845.1 (Fumarylacetoacetate hydrolase); SFL30861.1 (Glyoxylase, beta-lactamase superfamily II); SFL30882.1 (3-(3-hydroxy-phenyl)propionate hydroxylase); SFL30903.1 (Protein of unknown function); SFL30925.1 (TRAP-type C4-dicarboxylate transport system, substrate-binding protein); SFL30945.1 (TRAP-type C4-dicarboxylate transport system, small permease component); SFL30965.1 (Hypothetical protein); SFL30985.1 (TRAP transporter, DctM subunit); SFL31031.1 (DNA-binding transcriptional regulator, MarR family) -> Mixed, incl. Styrene degradation, and MarR-type HTH domain
SFL30788.1 (Maleylacetoacetate isomerase); SFL30806.1 (DNA-binding transcriptional regulator, MarR family); SFL30825.1 (Homogentisate 1,2-dioxygenase); SFL30845.1 (Fumarylacetoacetate hydrolase); SFL30861.1 (Glyoxylase, beta-lactamase superfamily II); SFL30882.1 (3-(3-hydroxy-phenyl)propionate hydroxylase); SFL30903.1 (Protein of unknown function) -> Mixed, incl. Styrene degradation, and Xenobiotic catabolic process
SFK85649.1 (Cytochrome bd-I ubiquinol oxidase subunit 2 apoprotein); SFK85663.1 (Cytochrome bd-I ubiquinol oxidase subunit 1 apoprotein); SFK85677.1 (TRAP-type C4-dicarboxylate transport system, substrate-binding protein); SFK85691.1 (TRAP-type C4-dicarboxylate transport system, small permease component); SFK85702.1 (TRAP transporter, DctM subunit) -> Aerobic electron transport chain, and TRAP transporter solute receptor DctP
SFK87773.1 (Transcriptional regulator, GntR family); SFK84969.1 (Transcriptional regulator, GntR family); SFK84989.1 (Altronate hydrolase); SFK92238.1 (Transcriptional regulator, GntR family); recR (DNA replication and repair protein RecR); SFK93566.1 (Hypothetical protein); SFK93601.1 (DNA polymerase); SFK93621.1 (Putative DNA modification/repair radical SAM protein); SFK93639.1 (Transcriptional regulator, GntR family); uxaC (Glucuronate isomerase); kduI (4-deoxy-L-threo-5-hexosulose-uronate ketol-isomerase); SFK93686.1 (2-deoxy-D-gluconate 3-dehydrogenase); SFK93699.1 (Fructuronate reductase); uxuA (D-mannonate dehydratase); SFK96021.1 (Protein of unknown function); SFK96989.1 (DNA polymerase); SFL15727.1 (Transcriptional regulator, GntR family); SFL16307.1 (Nitrate/nitrite transporter NarK); SFL16324.1 (Predicted nucleic-acid-binding protein, contains PIN domain); SFL16335.1 (Transcriptional regulator, AbrB family); SFL16405.1 (Hypothetical protein); SFL16481.1 (Hypothetical protein); SFL16535.1 (3-oxoacyl-[acyl-carrier protein] reductase); SFL16555.1 (NADP-dependent 3-hydroxy acid dehydrogenase YdfG); SFL16607.1 (Glucose 1-dehydrogenase); SFL16629.1 (L-idonate 5-dehydrogenase); SFL15794.1 (D-mannonate dehydratase); SFL16648.1 (Threonine/homoserine/homoserine lactone efflux protein); SFL16669.1 (Nucleoside-diphosphate-sugar epimerase); SFL16927.1 (Permease of the drug/metabolite transporter (DMT) superfamily); SFL16944.1 (TRAP transporter, DctM subunit); SFL16950.1 (TRAP-type mannitol/chloroaromatic compound transport system, small per); SFL16970.1 (TRAP-type mannitol/chloroaromatic compound transport system, substrate); SFL16994.1 (Transcriptional regulator, GntR family); SFL17033.1 (Hydroxypyruvate isomerase); SFL17051.1 (Ribulose-5-phosphate 4-epimerase/Fuculose-1-phosphate aldolase); SFL17068.1 (Uncharacterized conserved protein YgbK, DUF1537 family); SFL17077.1 (3-hydroxyisobutyrate dehydrogenase); SFL21379.1 (Transcriptional regulator, GntR family); SFL24553.1 (Transcriptional regulator, GntR family); SFL30328.1 (Transcriptional regulator, GntR family); SFL39687.1 (2-keto-3-deoxygluconate kinase); SFL39705.1 (Cupin domain-containing protein) -> Mixed, incl. GntR, C-terminal, and Pentose and glucuronate interconversions
SFK87773.1 (Transcriptional regulator, GntR family); SFK84969.1 (Transcriptional regulator, GntR family); SFK84989.1 (Altronate hydrolase); SFK92238.1 (Transcriptional regulator, GntR family); recR (DNA replication and repair protein RecR); SFK93566.1 (Hypothetical protein); SFK93601.1 (DNA polymerase); SFK93621.1 (Putative DNA modification/repair radical SAM protein); SFK93639.1 (Transcriptional regulator, GntR family); uxaC (Glucuronate isomerase); kduI (4-deoxy-L-threo-5-hexosulose-uronate ketol-isomerase); SFK93686.1 (2-deoxy-D-gluconate 3-dehydrogenase); SFK93699.1 (Fructuronate reductase); uxuA (D-mannonate dehydratase); SFK96989.1 (DNA polymerase); SFL15727.1 (Transcriptional regulator, GntR family); SFL15794.1 (D-mannonate dehydratase); SFL16994.1 (Transcriptional regulator, GntR family); SFL21379.1 (Transcriptional regulator, GntR family); SFL24553.1 (Transcriptional regulator, GntR family); SFL30328.1 (Transcriptional regulator, GntR family); SFL39687.1 (2-keto-3-deoxygluconate kinase); SFL39705.1 (Cupin domain-containing protein) -> Mixed, incl. GntR, C-terminal, and Pectin metabolic process
SFK84989.1 (Altronate hydrolase); recR (DNA replication and repair protein RecR); SFK93566.1 (Hypothetical protein); SFK93601.1 (DNA polymerase); SFK93621.1 (Putative DNA modification/repair radical SAM protein); SFK93639.1 (Transcriptional regulator, GntR family); uxaC (Glucuronate isomerase); kduI (4-deoxy-L-threo-5-hexosulose-uronate ketol-isomerase); SFK93686.1 (2-deoxy-D-gluconate 3-dehydrogenase); SFK93699.1 (Fructuronate reductase); uxuA (D-mannonate dehydratase); SFK96989.1 (DNA polymerase); SFL15794.1 (D-mannonate dehydratase); SFL39687.1 (2-keto-3-deoxygluconate kinase); SFL39705.1 (Cupin domain-containing protein) -> Mixed, incl. Pectin metabolic process, and Uronic acid metabolic process
SFK84989.1 (Altronate hydrolase); SFK93639.1 (Transcriptional regulator, GntR family); uxaC (Glucuronate isomerase); kduI (4-deoxy-L-threo-5-hexosulose-uronate ketol-isomerase); SFK93686.1 (2-deoxy-D-gluconate 3-dehydrogenase); SFK93699.1 (Fructuronate reductase); uxuA (D-mannonate dehydratase); SFL15794.1 (D-mannonate dehydratase); SFL39687.1 (2-keto-3-deoxygluconate kinase); SFL39705.1 (Cupin domain-containing protein) -> Mixed, incl. Pectin metabolic process, and Uronic acid metabolic process
uxaC (Glucuronate isomerase); kduI (4-deoxy-L-threo-5-hexosulose-uronate ketol-isomerase); SFK93686.1 (2-deoxy-D-gluconate 3-dehydrogenase); SFK93699.1 (Fructuronate reductase); uxuA (D-mannonate dehydratase) -> Uronic acid metabolic process, and KduI/IolB family
SFK81955.1 (DNA polymerase III, chi subunit); SFK78869.1 (Single-strand binding protein); dnaX (DNA polymerase-3 subunit gamma/tau); SFK91034.1 (DNA polymerase III, delta subunit); dnaQ (DNA polymerase-3 subunit epsilon); SFL21693.1 (DNA polymerase III, delta prime subunit); SFL24618.1 (Exonuclease); dnaE2 (Error-prone DNA polymerase, DnaE-like); SFL38227.1 (DNA polymerase III, alpha subunit); SFL65495.1 (Hypothetical protein); SFL65518.1 (DNA polymerase III, epsilon subunit); SFL65540.1 (Hypothetical protein) -> Mismatch repair
recR (DNA replication and repair protein RecR); SFK93566.1 (Hypothetical protein); SFK93601.1 (DNA polymerase); SFK93621.1 (Putative DNA modification/repair radical SAM protein); SFK96989.1 (DNA polymerase) -> Uracil-DNA glycosylase-like, and Response to radiation
SFK87773.1 (Transcriptional regulator, GntR family); SFK84969.1 (Transcriptional regulator, GntR family); SFK92238.1 (Transcriptional regulator, GntR family); SFL21379.1 (Transcriptional regulator, GntR family); SFL24553.1 (Transcriptional regulator, GntR family); SFL30328.1 (Transcriptional regulator, GntR family) -> GntR, C-terminal
SFK96021.1 (Protein of unknown function); SFL16307.1 (Nitrate/nitrite transporter NarK); SFL16324.1 (Predicted nucleic-acid-binding protein, contains PIN domain); SFL16335.1 (Transcriptional regulator, AbrB family); SFL16405.1 (Hypothetical protein); SFL16481.1 (Hypothetical protein); SFL16535.1 (3-oxoacyl-[acyl-carrier protein] reductase); SFL16555.1 (NADP-dependent 3-hydroxy acid dehydrogenase YdfG); SFL16607.1 (Glucose 1-dehydrogenase); SFL16629.1 (L-idonate 5-dehydrogenase); SFL16648.1 (Threonine/homoserine/homoserine lactone efflux protein); SFL16669.1 (Nucleoside-diphosphate-sugar epimerase); SFL16927.1 (Permease of the drug/metabolite transporter (DMT) superfamily); SFL16944.1 (TRAP transporter, DctM subunit); SFL16950.1 (TRAP-type mannitol/chloroaromatic compound transport system, small per); SFL16970.1 (TRAP-type mannitol/chloroaromatic compound transport system, substrate); SFL17033.1 (Hydroxypyruvate isomerase); SFL17051.1 (Ribulose-5-phosphate 4-epimerase/Fuculose-1-phosphate aldolase); SFL17068.1 (Uncharacterized conserved protein YgbK, DUF1537 family); SFL17077.1 (3-hydroxyisobutyrate dehydrogenase) -> Mixed, incl. KR domain, and PIN domain
SFL16535.1 (3-oxoacyl-[acyl-carrier protein] reductase); SFL16555.1 (NADP-dependent 3-hydroxy acid dehydrogenase YdfG); SFL16607.1 (Glucose 1-dehydrogenase); SFL16629.1 (L-idonate 5-dehydrogenase); SFL16648.1 (Threonine/homoserine/homoserine lactone efflux protein); SFL16669.1 (Nucleoside-diphosphate-sugar epimerase); SFL16927.1 (Permease of the drug/metabolite transporter (DMT) superfamily); SFL16944.1 (TRAP transporter, DctM subunit); SFL16950.1 (TRAP-type mannitol/chloroaromatic compound transport system, small per); SFL16970.1 (TRAP-type mannitol/chloroaromatic compound transport system, substrate); SFL17033.1 (Hydroxypyruvate isomerase); SFL17051.1 (Ribulose-5-phosphate 4-epimerase/Fuculose-1-phosphate aldolase); SFL17068.1 (Uncharacterized conserved protein YgbK, DUF1537 family); SFL17077.1 (3-hydroxyisobutyrate dehydrogenase) -> Mixed, incl. KR domain, and Amino acid salvage
SFK81955.1 (DNA polymerase III, chi subunit); dnaX (DNA polymerase-3 subunit gamma/tau); SFK91034.1 (DNA polymerase III, delta subunit); SFL21693.1 (DNA polymerase III, delta prime subunit); SFL38227.1 (DNA polymerase III, alpha subunit) -> DNA polymerase complex
SFL16535.1 (3-oxoacyl-[acyl-carrier protein] reductase); SFL16555.1 (NADP-dependent 3-hydroxy acid dehydrogenase YdfG); SFL16607.1 (Glucose 1-dehydrogenase); SFL16629.1 (L-idonate 5-dehydrogenase); SFL16648.1 (Threonine/homoserine/homoserine lactone efflux protein); SFL16669.1 (Nucleoside-diphosphate-sugar epimerase) -> Mixed, incl. Threonine catabolic process, and NAD-dependent epimerase/dehydratase
SFL16307.1 (Nitrate/nitrite transporter NarK); SFL16324.1 (Predicted nucleic-acid-binding protein, contains PIN domain); SFL16335.1 (Transcriptional regulator, AbrB family); SFL16405.1 (Hypothetical protein); SFL16481.1 (Hypothetical protein) -> Mixed, incl. PIN domain, and SpoVT-AbrB domain
SFK69877.1 (Hypothetical protein); SFK80214.1 (Predicted PurR-regulated permease PerM); SFL07911.1 (Hypothetical protein); SFL07951.1 (Alpha/beta hydrolase family protein); SFL07972.1 (Lactate dehydrogenase); SFL07990.1 (Nucleoside-diphosphate-sugar epimerase); SFL08006.1 (Multidrug resistance protein, MATE family); SFL08025.1 (Membrane protein DedA, SNARE-associated domain); rlmF (23S rRNA m(6)A-1618 methyltransferase); SFL18228.1 (TRAP-type mannitol/chloroaromatic compound transport system, small per); SFL18243.1 (Tripartite ATP-independent transporter, DctM component); SFL42277.1 (Carboxylesterase); SFL42301.1 (Transcriptional regulator, LysR family); SFL42322.1 (TRAP-type mannitol/chloroaromatic compound transport system, small per); SFL42342.1 (TRAP transporter, DctM subunit); SFL42362.1 (TRAP-type C4-dicarboxylate transport system, substrate-binding protein); SFL42385.1 (Uncharacterized conserved protein YaeQ, suppresses RfaH defect); SFL53751.1 (Acyl-CoA synthetase (AMP-forming)/AMP-acid ligase II); SFL53773.1 (Hypothetical protein); SFL53795.1 (Phytol kinase); SFL53813.1 (S-adenosylmethionine-diacylglycerol 3-amino-3-carboxypropyl transferas); SFL53831.1 (Pyruvate, water dikinase); SFL53853.1 (4-hydroxybenzoate polyprenyltransferase); SFL53872.1 (3-hydroxy-3-methylglutaryl-coenzyme A reductase); SFL53890.1 (Sulfotransferase family protein); SFL53912.1 (Cytochrome P450); SFL71721.1 (GSCFA family protein); SFL71742.1 (Hypothetical protein) -> Mostly uncharacterized, incl. TRAP transporter, small membrane protein DctQ, and TRAP transporter large membrane protein DctM
SFK69877.1 (Hypothetical protein); SFK80214.1 (Predicted PurR-regulated permease PerM); rlmF (23S rRNA m(6)A-1618 methyltransferase); SFL18228.1 (TRAP-type mannitol/chloroaromatic compound transport system, small per); SFL18243.1 (Tripartite ATP-independent transporter, DctM component); SFL42277.1 (Carboxylesterase); SFL42301.1 (Transcriptional regulator, LysR family); SFL42322.1 (TRAP-type mannitol/chloroaromatic compound transport system, small per); SFL42342.1 (TRAP transporter, DctM subunit); SFL42362.1 (TRAP-type C4-dicarboxylate transport system, substrate-binding protein); SFL42385.1 (Uncharacterized conserved protein YaeQ, suppresses RfaH defect); SFL53751.1 (Acyl-CoA synthetase (AMP-forming)/AMP-acid ligase II); SFL53773.1 (Hypothetical protein); SFL53795.1 (Phytol kinase); SFL53813.1 (S-adenosylmethionine-diacylglycerol 3-amino-3-carboxypropyl transferas); SFL53831.1 (Pyruvate, water dikinase); SFL53853.1 (4-hydroxybenzoate polyprenyltransferase); SFL53872.1 (3-hydroxy-3-methylglutaryl-coenzyme A reductase); SFL53890.1 (Sulfotransferase family protein); SFL53912.1 (Cytochrome P450); SFL71721.1 (GSCFA family protein); SFL71742.1 (Hypothetical protein) -> Mostly uncharacterized, incl. TRAP transporter, small membrane protein DctQ, and TRAP transporter large membrane protein DctM
